A KEGG organism pathway
Organism: Enterococcus cecorum (Prokaryotes > Bacteria > Bacilli > Enterococcus)
Genes are placed on KEGG's reference pathway by orthology. The organism may not use every step.

Interactions and regulation (reference wiring, genes placed by orthology):
* Key: -> activation, -| inhibition, => induced expression, =| repressed expression, --- binding, -+- dissociation, ..> indirect effect, -/- lost interaction, ... state change.
* iscS_1/iscS_2 -> thiI

Genes:
* iscS_1 (NCTC12421_00704): class V aminotransferase [K04487; EC 2.8.1.7]
* iscS_2 (NCTC12421_01919): cysteine desulfurase/selenocysteine lyase [K04487; EC 2.8.1.7]
* mnmA (NCTC12421_01917): tRNA-specific 2-thiouridylase MnmA [K00566; EC 2.8.1.13]
* thiI (NCTC12421_00705): thiazole biosynthesis protein ThiI [K03151; EC 2.8.1.4]

Name of this pathway: Sulfur relay system - Enterococcus cecorum
KEGG pathway ecec04122
Class: Genetic Information Processing > Folding, sorting and degradation
